Galactose metabolism in Bifidobacterium moraviense

Class: Carbohydrate metabolism. Proteins placed by automatic annotation (unreviewed entries).

Member: UDP-glucose 4-epimerase (EC 5.1.3.2). Genes: G1C96_1962 (A0A7Y0F3J4)
  UDP-alpha-D-glucose = UDP-alpha-D-galactose [RHEA:22168]
Other members. Genes: G1C96_1085 (A0A7Y0F217)
